L-alanine degradation via dehydrogenase pathway in Streptomyces bathyalis

Class: Amino-acid degradation. Proteins placed by automatic annotation (unreviewed entries).

Sub-pathway: NH(3) and pyruvate from L-alanine
Step 1 of 1: alanine dehydrogenase (EC 1.4.1.1). Genes: ald (G4Z16_27700, A0A7T1TDP0)
  L-alanine + NAD(+) + H2O = pyruvate + NH4(+) + NADH + H(+) [RHEA:18405]
